# Epithelial cell signaling in Helicobacter pylori infection - Sulfurospirillum sp. 1612
KEGG pathway sulu05120
Organism: Sulfurospirillum sp. 1612 (Prokaryotes > Bacteria > Campylobacterota > Sulfurospirillum)
Derived from the reference map by orthology, which does not show that the pathway is active here.
Only part of this genome's gene assignments is listed here.
Class: Human Diseases > Infectious disease: bacterial

## Interactions and regulation (reference wiring, genes placed by orthology)
  Ammonia is linked to ureC (relation type not given).

## Genes
  ureC (SFB89_11390): urease subunit alpha [K01428; EC 3.5.1.5]
